Organism: Sanguibacter inulinus. Proteins placed by automatic annotation (unreviewed entries).

Sub-pathway: dUMP from dCTP
Step 1 of 1: dCTP deaminase (dUMP-forming) (EC 3.5.4.30). Genes: dcd (HZZ10_14395, A0A853EVE8)
  dCTP + 2 H2O = dUMP + NH4(+) + diphosphate [RHEA:19205]

Sub-pathway: dUMP from dCTP (dUTP route)
Step 2 of 2: dUTP diphosphatase (EC 3.6.1.23). Genes: dut (HZZ10_10755, A0A853ETJ0)
  dUTP + H2O = dUMP + diphosphate + H(+) [RHEA:10248]

Pathway: dUMP biosynthesis (pyrimidine metabolism) in Sanguibacter inulinus.
